Organism: Zea mays
Source: MapMan bin assignment (MapMan store resource 537)

Catalytic protein (2):
LOC100284954, LOC103645956

MapMan bin: Lipid metabolism > fatty acid metabolism > endoplasmic reticulum-localized fatty acid elongase (FAE) system > very long chain fatty acid elongation
Identifier: 5.1.6.2
Parent bin: Lipid metabolism > fatty acid metabolism > endoplasmic reticulum-localized fatty acid elongase (FAE) system
Child terms with annotated genes: Lipid metabolism > fatty acid metabolism > endoplasmic reticulum-localized fatty acid elongase (FAE) system > very long chain fatty acid elongation > catalytic protein (CER2) (2)
